One subsystem of AGORA2 Proteus vulgaris CSUR P1867, a genome-scale metabolic model of Proteus vulgaris CSUR P1867, version 2.01: 5 reactions and 9 genes.
Reactions are grouped by the subsystem they have in other AGORA2 strains.

reaction | equation | compartment | EC | gene rule | PMID
Acetoacetyl Coenzyme A:Acetate Coa-Transferase | Acetoacetate + ATP + CoA → Acetoacetyl-CoA + AMP + Diphosphate | cytoplasm | 6.2.1.16 | unknown gene and (Proteus_vulgaris_CSUR_P1867__.RAST.CDS.2608 or Proteus_vulgaris_CSUR_P1867__.RAST.CDS.2082 or Proteus_vulgaris_CSUR_P1867__.RAST.CDS.1264) | -
2-Oxobutanoate formate lyase | 2-Oxobutanoate + CoA → Formate + Propanoyl-CoA | cytoplasm | 2.3.1.54 | Proteus_vulgaris_CSUR_P1867__.RAST.CDS.2682 or Proteus_vulgaris_CSUR_P1867__.RAST.CDS.1089 or Proteus_vulgaris_CSUR_P1867__.RAST.CDS.429 | -
Phosphate acetyltransferase | phosphate + Propanoyl-CoA → CoA + Propanoyl phosphate | cytoplasm | 2.3.1.8 | Proteus_vulgaris_CSUR_P1867__.RAST.CDS.963 | -
Propionate kinase | ADP + Propanoyl phosphate ⇌ ATP + Propionate | cytoplasm | 2.7.2.1 | Proteus_vulgaris_CSUR_P1867__.RAST.CDS.962 | -
Acetate Coenzyme A Ligase (ADP-Forming) | ATP + CoA + Propionate → ADP + phosphate + Propanoyl-CoA | cytoplasm | 6.2.1.13 | unknown gene and Proteus_vulgaris_CSUR_P1867__.RAST.CDS.3317 | -

Subsystem: Propanoate metabolism